Clusters of the STRING functional association network
Organism: Schizosaccharomyces japonicus yFS275
Each line gives the genes, then the name.

SJAG_00230, SJAG_00575, SJAG_00576, SJAG_00875, SJAG_03395, SJAG_03968, SJAG_04570, SJAG_04622, SJAG_04965, SJAG_06440 -> Mixed, incl. TP53 Regulates Transcription of Genes Involved in Cytochrome C Release, and CHY zinc finger
SJAG_00230, SJAG_00575, SJAG_00576, SJAG_03395, SJAG_06440 -> TP53 Regulates Transcription of Genes Involved in Cytochrome C Release, and Mitochondrion inheritance
SJAG_00316, SJAG_01675, SJAG_01248, SJAG_02443, SJAG_03288, SJAG_04240, SJAG_04543 -> Mixed, incl. Amine catabolic process, and Tripartite DENN domain
SJAG_00205, SJAG_00445, SJAG_00893, SJAG_00960, SJAG_01656, SJAG_01705, SJAG_02032, SJAG_02537, SJAG_02662, SJAG_02673, SJAG_02714, SJAG_02716, SJAG_02533, SJAG_03719, SJAG_03039, SJAG_03419, SJAG_03468, SJAG_03838, SJAG_04197, SJAG_04220, SJAG_04516, SJAG_04751, SJAG_04828, SJAG_04829, SJAG_05740, SJAG_05950 -> Mixed, incl. Platelet Aggregation (Plug Formation), and Protein of unknown function DUF2009
SJAG_00445, SJAG_00960, SJAG_01656, SJAG_01705, SJAG_02537, SJAG_02662, SJAG_02673, SJAG_02714, SJAG_02716, SJAG_02533, SJAG_03719, SJAG_03039, SJAG_03419, SJAG_03468, SJAG_04197, SJAG_04220, SJAG_04516, SJAG_04751, SJAG_04828, SJAG_04829, SJAG_05950 -> Mixed, incl. Platelet Aggregation (Plug Formation), and Protein of unknown function DUF2009
SJAG_00445, SJAG_00960, SJAG_01656, SJAG_01705, SJAG_02537, SJAG_02714, SJAG_02716, SJAG_02533, SJAG_03039, SJAG_03419, SJAG_03468, SJAG_04197, SJAG_04516, SJAG_04751, SJAG_04828, SJAG_04829 -> Mixed, incl. Platelet Aggregation (Plug Formation), and Phytochelatin metabolic process
SJAG_00720, SJAG_01540, SJAG_01281, SJAG_02764, SJAG_03733, SJAG_03325, SJAG_03417, SJAG_03454, SJAG_04011, SJAG_04540, SJAG_04948 -> COP9 signalosome, and Transcription-coupled nucleotide-excision repair
SJAG_00445, SJAG_00960, SJAG_01656, SJAG_02716, SJAG_02533, SJAG_03039, SJAG_03419, SJAG_03468, SJAG_04751, SJAG_04828, SJAG_04829 -> Mixed, incl. Platelet Aggregation (Plug Formation), and L-arginine transmembrane transport
SJAG_01656, SJAG_02716, SJAG_02533, SJAG_03419, SJAG_03468, SJAG_04829 -> Mixed, incl. L-arginine transmembrane transport, and Platelet Aggregation (Plug Formation)
SJAG_01540, SJAG_01281, SJAG_03417, SJAG_03454, SJAG_04540, SJAG_04948 -> Transcription-coupled nucleotide-excision repair, and Lys63-specific deubiquitinase activity
SJAG_00445, SJAG_00960, SJAG_03039, SJAG_04751, SJAG_04828 -> Platelet Aggregation (Plug Formation), and Acetyltransferase (GNAT) family
SJAG_00522, SJAG_02138, SJAG_03760, SJAG_02938, SJAG_04535, SJAG_06576, SJAG_06599 -> Zn(2)-C6 fungal-type DNA-binding domain superfamily, and Serine hydrolase FSH
SJAG_01278, SJAG_02664, SJAG_04040, SJAG_04177, SJAG_04255 -> Mis6-Sim4 complex
SJAG_00720, SJAG_02764, SJAG_03733, SJAG_03325, SJAG_04011 -> COP9 signalosome
SJAG_01333, SJAG_02974, SJAG_03030, SJAG_04043, SJAG_04421 -> Mixed, incl. Zinc finger, PARP-type, and Dilute domain
SJAG_00591, SJAG_00712, SJAG_00737, SJAG_00738, SJAG_00762, SJAG_00766, SJAG_00778, SJAG_00808, SJAG_00837, SJAG_00954, SJAG_01014, SJAG_05213, SJAG_00125, SJAG_00126, SJAG_00128, SJAG_01489, SJAG_01544, SJAG_05252, SJAG_01131, SJAG_01203, SJAG_01344, SJAG_02562, SJAG_02570, SJAG_02602, SJAG_02625, SJAG_02900, SJAG_02906, SJAG_02244, SJAG_02341, SJAG_02457, SJAG_02502, SJAG_02992, SJAG_03151, SJAG_03258, SJAG_03321, SJAG_03363, SJAG_03408, SJAG_03497, SJAG_03638, SJAG_03785, SJAG_05316, SJAG_04088, SJAG_04144, SJAG_04211, SJAG_04229, SJAG_04290, SJAG_04306, SJAG_04357, SJAG_04477, SJAG_04484, SJAG_04541, SJAG_04572, SJAG_04692, SJAG_04888, SJAG_04969 -> Proteasome, and ABC transporter transmembrane region
SJAG_00591, SJAG_00712, SJAG_00737, SJAG_00738, SJAG_00762, SJAG_00766, SJAG_00778, SJAG_00808, SJAG_00837, SJAG_00954, SJAG_01014, SJAG_00126, SJAG_00128, SJAG_01489, SJAG_01544, SJAG_05252, SJAG_01131, SJAG_01203, SJAG_02562, SJAG_02570, SJAG_02625, SJAG_02900, SJAG_02906, SJAG_02244, SJAG_02341, SJAG_02502, SJAG_02992, SJAG_03151, SJAG_03258, SJAG_03321, SJAG_03408, SJAG_03638, SJAG_05316, SJAG_04088, SJAG_04144, SJAG_04211, SJAG_04229, SJAG_04290, SJAG_04306, SJAG_04357, SJAG_04477, SJAG_04484, SJAG_04541, SJAG_04572, SJAG_04692, SJAG_04888, SJAG_04969 -> Proteasome
SJAG_00591, SJAG_00712, SJAG_00738, SJAG_00762, SJAG_00766, SJAG_00778, SJAG_00808, SJAG_00837, SJAG_00954, SJAG_01014, SJAG_00128, SJAG_01489, SJAG_01544, SJAG_01131, SJAG_01203, SJAG_02562, SJAG_02570, SJAG_02625, SJAG_02900, SJAG_02906, SJAG_02244, SJAG_02341, SJAG_02502, SJAG_02992, SJAG_03151, SJAG_03321, SJAG_03408, SJAG_03638, SJAG_05316, SJAG_04088, SJAG_04144, SJAG_04211, SJAG_04229, SJAG_04306, SJAG_04357, SJAG_04477, SJAG_04484, SJAG_04541, SJAG_04572, SJAG_04692, SJAG_04888, SJAG_04969 -> Proteasome
SJAG_00712, SJAG_00738, SJAG_00762, SJAG_00766, SJAG_00778, SJAG_00808, SJAG_00954, SJAG_01014, SJAG_00128, SJAG_01489, SJAG_01544, SJAG_01131, SJAG_01203, SJAG_02562, SJAG_02570, SJAG_02900, SJAG_02244, SJAG_02341, SJAG_02502, SJAG_02992, SJAG_03151, SJAG_03321, SJAG_03408, SJAG_03638, SJAG_05316, SJAG_04088, SJAG_04144, SJAG_04211, SJAG_04229, SJAG_04306, SJAG_04357, SJAG_04477, SJAG_04484, SJAG_04541, SJAG_04572, SJAG_04888, SJAG_04969 -> Proteasome complex
SJAG_00712, SJAG_00738, SJAG_00762, SJAG_00766, SJAG_00778, SJAG_00808, SJAG_01014, SJAG_00128, SJAG_01489, SJAG_01544, SJAG_01131, SJAG_01203, SJAG_02562, SJAG_02900, SJAG_02244, SJAG_02502, SJAG_02992, SJAG_03151, SJAG_03321, SJAG_03408, SJAG_03638, SJAG_05316, SJAG_04088, SJAG_04144, SJAG_04229, SJAG_04306, SJAG_04357, SJAG_04477, SJAG_04541, SJAG_04572, SJAG_04888, SJAG_04969 -> Proteasome complex
SJAG_00712, SJAG_00738, SJAG_00762, SJAG_00766, SJAG_01014, SJAG_01489, SJAG_01544, SJAG_01131, SJAG_01203, SJAG_02900, SJAG_02244, SJAG_02992, SJAG_03321, SJAG_03408, SJAG_03638, SJAG_04088, SJAG_04144, SJAG_04477, SJAG_04572 -> Proteasome accessory complex
SJAG_00712, SJAG_01131, SJAG_01203, SJAG_02900, SJAG_02992, SJAG_03321, SJAG_04144 -> Proteasome regulatory particle, lid subcomplex, and Proteasomal ATPase OB C-terminal domain
SJAG_00738, SJAG_00762, SJAG_01014, SJAG_01489, SJAG_01544, SJAG_03408, SJAG_03638, SJAG_04572 -> Proteasome accessory complex
SJAG_00778, SJAG_00128, SJAG_02562, SJAG_02502, SJAG_03151, SJAG_05316, SJAG_04229, SJAG_04357, SJAG_04541, SJAG_04888 -> Proteasome subunit
SJAG_00778, SJAG_02562, SJAG_04229, SJAG_04357, SJAG_04541 -> Proteasome subunit
SJAG_00128, SJAG_02502, SJAG_03151, SJAG_05316, SJAG_04888 -> Proteasome subunit
